MapMan bin: Cell cycle organisation > DNA replication > initiation > GINS DNA replication fork maintenance complex > component PSF2
Species: Salvia bowleyana
Database: MapMan bin assignment (PLAZA 5.0)
Identifier: 13.2.2.5.2
Parent bin: Cell cycle organisation > DNA replication > initiation > GINS DNA replication fork maintenance complex

Genes assigned to this bin (1):
- SalBow6G6757
